L-arginine degradation via ADI pathway in Pseudokineococcus marinus

Class: Amino-acid degradation. Proteins placed by automatic annotation (unreviewed entries).

Sub-pathway: carbamoyl phosphate from L-arginine
Step 1 of 2: arginine deiminase (EC 3.5.3.6). Genes: arcA (HLB09_04290, A0A849BS14)
  L-arginine + H2O = L-citrulline + NH4(+) [RHEA:19597]
